Peptide metabolism in Bacteroides neonati MS4
Subsystem of AGORA2 Bacteroides neonati MS4, a genome-scale metabolic model of Bacteroides neonati MS4, version 2.01. It holds 18 reactions and 4 genes.

1. Hydrolysis of L-alanyl-L-aspartate, EC 3.4.11.23
   L-alanyl-L-aspartate + H2O <=> L-alanine + L-aspartate  (cytosol)
   Genes: (TY03_RS02030 or TY03_RS12095) or (TY03_RS19390 or TY03_RS07835)

2. Hydrolysis of L-alanyl-L-glutamine, EC 3.4.11.23
   L-alanyl-L-glutamine + H2O <=> L-alanine + L-glutamine  (cytosol)
   Genes: (TY03_RS12095 or TY03_RS02030) or (TY03_RS19390 or TY03_RS07835)

3. Hydrolysis of L-alanyl-L-glutamate, EC 3.4.11.23
   L-alanyl-L-glutamate + H2O <=> L-alanine + L-glutamate  (cytosol)
   Genes: (TY03_RS02030 or TY03_RS12095) or (TY03_RS07835 or TY03_RS19390)

4. Hydrolysis of L-alanylglycine, EC 3.4.11.23
   L-alanylglycine + H2O <=> L-alanine + Glycine  (cytosol)
   Genes: (TY03_RS02030 or TY03_RS12095) or (TY03_RS19390 or TY03_RS07835)

5. Hydrolysis of L-alanyl-L-histidine, EC 3.4.11.23
   L-alanyl-L-histidine + H2O <=> L-alanine + L-histidine  (cytosol)
   Genes: (TY03_RS02030 or TY03_RS12095) or (TY03_RS19390 or TY03_RS07835)

6. Hydrolysis of L-alanyl-L-leucine, EC 3.4.11.23
   L-alanyl-L-leucine + H2O <=> L-alanine + L-leucine  (cytosol)
   Genes: (TY03_RS12095 or TY03_RS02030) or (TY03_RS19390 or TY03_RS07835)

7. Hydrolysis of L-alanyl-L-threonine, EC 3.4.11.23
   L-alanyl-L-threonine + H2O <=> L-alanine + L-threonine  (cytosol)
   Genes: (TY03_RS02030 or TY03_RS12095) or (TY03_RS19390 or TY03_RS07835)

8. Hydrolysis of L-methionyl-L-alanine, EC 3.4.11.23
   H2O + L-methionyl-L-alanine <=> L-alanine + L-methionine  (cytosol)
   Genes: (TY03_RS02030 or TY03_RS12095) or (TY03_RS19390 or TY03_RS07835)

9. Hydrolysis of Glycyl-L-methionine, EC 3.4.11.23
   Glycyl-L-methionine + H2O <=> Glycine + L-methionine  (cytosol)
   Genes: (TY03_RS02030 or TY03_RS12095) or (TY03_RS19390 or TY03_RS07835)

10. Hydrolysis of Glycyl-L-asparagine, EC 3.4.11.23
   Glycyl-L-asparagine + H2O <=> L-asparagine + Glycine  (cytosol)
   Genes: (TY03_RS02030 or TY03_RS12095) or (TY03_RS07835 or TY03_RS19390)

11. Hydrolysis of Glycyl-L-aspartate, EC 3.4.11.23
   Glycyl-L-aspartate + H2O <=> L-aspartate + Glycine  (cytosol)
   Genes: (TY03_RS12095 or TY03_RS02030) or (TY03_RS07835 or TY03_RS19390)

12. Hydrolysis of Glycyl-L-glutamine, EC 3.4.11.23
   Glycyl-L-glutamine + H2O <=> L-glutamine + Glycine  (cytosol)
   Genes: (TY03_RS02030 or TY03_RS12095) or (TY03_RS07835 or TY03_RS19390)

13. Hydrolysis of Glycyl-L-glutamate, EC 3.4.11.23
   Glycyl-L-glutamate + H2O <=> L-glutamate + Glycine  (cytosol)
   Genes: (TY03_RS02030 or TY03_RS12095) or (TY03_RS07835 or TY03_RS19390)

14. Hydrolysis of Glycylleucine, EC 3.4.11.2
   Glycylleucine + H2O <=> Glycine + L-leucine  (cytosol)
   Genes: (TY03_RS02030 or TY03_RS12095) or (TY03_RS19390 or TY03_RS07835)

15. Hydrolysis of Glycylphenylalanine, EC 3.4.11.2
   Glycylphenylalanine + H2O <=> Glycine + L-phenylalanine  (cytosol)
   Genes: (TY03_RS02030 or TY03_RS12095) or (TY03_RS07835 or TY03_RS19390)

16. Hydrolysis of Prolylglycine, EC 3.4.13.18
   Glycylproline + H2O <=> Glycine + L-proline  (cytosol)
   Genes: (TY03_RS02030 or TY03_RS12095) or (TY03_RS07835 or TY03_RS19390)

17. Hydrolysis of Glycyl-L-tyrosine, EC 3.4.11.23
   Glycyl-L-tyrosine + H2O <=> Glycine + L-tyrosine  (cytosol)
   Genes: (TY03_RS02030 or TY03_RS12095) or (TY03_RS07835 or TY03_RS19390)

18. Gly-Cys aminopeptidase
   Gly-Cys + H2O => L-cysteine + Glycine  (cytosol)
   Genes: (TY03_RS12095 or TY03_RS02030) or (TY03_RS07835 or TY03_RS19390)